Organism: Georgenia thermotolerans. Proteins placed by automatic annotation (unreviewed entries).

Sub-pathway: UDP-alpha-D-glucuronate from UDP-alpha-D-glucose
Step 1 of 1: UDP-glucose 6-dehydrogenase (EC 1.1.1.22). Genes: GB883_04780 (A0A7J5USK5)
  UDP-alpha-D-glucose + 2 NAD(+) + H2O = UDP-alpha-D-glucuronate + 2 NADH + 3 H(+) [RHEA:23596]

Pathway: UDP-alpha-D-glucuronate biosynthesis (nucleotide-sugar biosynthesis) in Georgenia thermotolerans.
